Purine metabolism - Paraburkholderia acidisoli
KEGG pathway pacs00230
Organism: Paraburkholderia acidisoli (Prokaryotes > Bacteria > Betaproteobacteria > Paraburkholderia)
Projected from a reference pathway through KEGG orthologs, so not all of it need apply to this organism.
Class: Metabolism > Nucleotide metabolism

## De novo purine biosynthesis, PRPP + glutamine => IMP (module M00048, complete in this genome)
1) 5-Phospho-alpha-D-ribose 1-diphosphate + L-Glutamine => 5-Phosphoribosylamine. 5-Phosphoribosylamine + Diphosphate + L-Glutamate <=> L-Glutamine + 5-Phospho-alpha-D-ribose 1-diphosphate + H2O (R01072, EC 2.4.2.14). Catalysed by amidophosphoribosyltransferase: purF (FAZ98_18015).
2) 5-Phosphoribosylamine => 5'-Phosphoribosylglycinamide. ATP + 5-Phosphoribosylamine + Glycine <=> ADP + Orthophosphate + 5'-Phosphoribosylglycinamide (R04144, EC 6.3.4.13). Catalysed by phosphoribosylamine---glycine ligase: purD (FAZ98_04155).
3) 5'-Phosphoribosylglycinamide => 5'-Phosphoribosyl-N-formylglycinamide. 10-Formyltetrahydrofolate + 5'-Phosphoribosylglycinamide <=> Tetrahydrofolate + 5'-Phosphoribosyl-N-formylglycinamide (R04325, EC 2.1.2.2). Catalysed by phosphoribosylglycinamide formyltransferase 1: FAZ98_10640. Alternatively: Formate + ATP + 5'-Phosphoribosylglycinamide <=> ADP + Orthophosphate + 5'-Phosphoribosyl-N-formylglycinamide (R06974, EC 6.3.1.21). Catalysed by phosphoribosylglycinamide formyltransferase 2: purT (FAZ98_04040).
4) 5'-Phosphoribosyl-N-formylglycinamide => 2-(Formamido)-N1-(5'-phosphoribosyl)acetamidine. ATP + 5'-Phosphoribosyl-N-formylglycinamide + L-Glutamine + H2O <=> ADP + Orthophosphate + 2-(Formamido)-N1-(5'-phosphoribosyl)acetamidine + L-Glutamate (R04463, EC 6.3.5.3). Catalysed by phosphoribosylformylglycinamidine synthase: purL (FAZ98_07040).
5) 2-(Formamido)-N1-(5'-phosphoribosyl)acetamidine => Aminoimidazole ribotide. ATP + 2-(Formamido)-N1-(5'-phosphoribosyl)acetamidine <=> ADP + Orthophosphate + Aminoimidazole ribotide (R04208, EC 6.3.3.1). Catalysed by phosphoribosylformylglycinamidine cyclo-ligase: purM (FAZ98_02455).
6) Aminoimidazole ribotide => 5-Carboxyamino-1-(5-phospho-D-ribosyl)imidazole. ATP + Aminoimidazole ribotide + HCO3- <=> ADP + Orthophosphate + 5-Carboxyamino-1-(5-phospho-D-ribosyl)imidazole (R07404, EC 6.3.4.18). Catalysed by 5-(carboxyamino)imidazole ribonucleotide synthase: FAZ98_11220.
7) 5-Carboxyamino-1-(5-phospho-D-ribosyl)imidazole <=> 1-(5-Phospho-D-ribosyl)-5-amino-4-imidazolecarboxylate (R07405, EC 5.4.99.18). Catalysed by 5-(carboxyamino)imidazole ribonucleotide mutase: purE (FAZ98_11225).
8) 1-(5-Phospho-D-ribosyl)-5-amino-4-imidazolecarboxylate <=> 1-(5'-Phosphoribosyl)-5-amino-4-(N-succinocarboxamide)-imidazole. ATP + 1-(5-Phospho-D-ribosyl)-5-amino-4-imidazolecarboxylate + L-Aspartate <=> ADP + Orthophosphate + 1-(5'-Phosphoribosyl)-5-amino-4-(N-succinocarboxamide)-imidazole (R04591, EC 6.3.2.6). Catalysed by phosphoribosylaminoimidazole-succinocarboxamide synthase: FAZ98_11230.
9) 1-(5'-Phosphoribosyl)-5-amino-4-(N-succinocarboxamide)-imidazole <=> 1-(5'-Phosphoribosyl)-5-amino-4-imidazolecarboxamide. 1-(5'-Phosphoribosyl)-5-amino-4-(N-succinocarboxamide)-imidazole <=> Fumarate + 1-(5'-Phosphoribosyl)-5-amino-4-imidazolecarboxamide (R04559, EC 4.3.2.2). Catalysed by adenylosuccinate lyase: purB (FAZ98_01905).
10) 1-(5'-Phosphoribosyl)-5-amino-4-imidazolecarboxamide => 1-(5'-Phosphoribosyl)-5-formamido-4-imidazolecarboxamide. 10-Formyltetrahydrofolate + 1-(5'-Phosphoribosyl)-5-amino-4-imidazolecarboxamide <=> Tetrahydrofolate + 1-(5'-Phosphoribosyl)-5-formamido-4-imidazolecarboxamide (R04560, EC 2.1.2.3). Catalysed by phosphoribosylaminoimidazolecarboxamide formyltransferase / IMP cyclohydrolase: purH (FAZ98_02025).
11) 1-(5'-Phosphoribosyl)-5-formamido-4-imidazolecarboxamide <=> IMP. IMP + H2O <=> 1-(5'-Phosphoribosyl)-5-formamido-4-imidazolecarboxamide (R01127, EC 3.5.4.10). Catalysed by phosphoribosylaminoimidazolecarboxamide formyltransferase / IMP cyclohydrolase: purH.

## Adenine ribonucleotide degradation, AMP => Urate (module M00958, complete in this genome)
1) AMP => IMP. Reaction R00181. No gene is listed for this step.
2) IMP => Inosine. IMP + H2O <=> Inosine + Orthophosphate (R01126, EC 3.1.3.5). Catalysed by 5'-nucleotidase: FAZ98_11745; 5'/3'-nucleotidase: surE (FAZ98_07355), surE (FAZ98_15615).
3) From the substrate of step 1: AMP => Adenosine. AMP + H2O <=> Adenosine + Orthophosphate (R00183, EC 3.1.3.5). Catalysed by 5'-nucleotidase: FAZ98_11745; 5'/3'-nucleotidase: surE.
4) Adenosine => Inosine. Adenosine + H2O <=> Inosine + Ammonia (R01560, EC 3.5.4.4). Catalysed by purine-nucleoside/S-methyl-5'-thioadenosine phosphorylase / adenosine deaminase: pgeF (FAZ98_07295).
5) Inosine <=> Hypoxanthine. Inosine + Orthophosphate <=> Hypoxanthine + alpha-D-Ribose 1-phosphate (R01863, EC 2.4.2.1). Catalysed by purine-nucleoside/S-methyl-5'-thioadenosine phosphorylase / adenosine deaminase: pgeF; purine/pyrimidine-nucleoside phosphorylase: FAZ98_20020.
6) Hypoxanthine => Xanthine. Hypoxanthine + NAD+ + H2O <=> Xanthine + NADH + H+ (R01768, EC 1.17.1.4). Catalysed by xanthine dehydrogenase YagR molybdenum-binding subunit: FAZ98_20230, FAZ98_30055; xanthine dehydrogenase YagS FAD-binding subunit: FAZ98_20235, FAZ98_30060; xanthine dehydrogenase small subunit: xdhA (FAZ98_02750); xanthine dehydrogenase large subunit: xdhB (FAZ98_02755); xanthine dehydrogenase YagT iron-sulfur-binding subunit: FAZ98_20240, FAZ98_30065.
7) Xanthine => Urate. Xanthine + NAD+ + H2O <=> Urate + NADH + H+ (R02103, EC 1.17.1.4). Catalysed by xanthine dehydrogenase YagR molybdenum-binding subunit: FAZ98_20230, FAZ98_30055; xanthine dehydrogenase YagS FAD-binding subunit: FAZ98_20235, FAZ98_30060; xanthine dehydrogenase small subunit: xdhA; xanthine dehydrogenase large subunit: xdhB; xanthine dehydrogenase YagT iron-sulfur-binding subunit: FAZ98_20240, FAZ98_30065.

## Guanine ribonucleotide biosynthesis, IMP => GDP,GTP (module M00050, complete in this genome)
1) IMP => Xanthosine 5'-phosphate. IMP + NAD+ + H2O <=> Xanthosine 5'-phosphate + NADH + H+ (R01130, EC 1.1.1.205). Catalysed by IMP dehydrogenase: guaB (FAZ98_06295).
2) Xanthosine 5'-phosphate => GMP. ATP + Xanthosine 5'-phosphate + Ammonia <=> AMP + Diphosphate + GMP (R01230, EC 6.3.5.2). Catalysed by GMP synthase (glutamine-hydrolysing): guaA (FAZ98_06305), FAZ98_14100. Alternatively: ATP + Xanthosine 5'-phosphate + L-Glutamine + H2O <=> AMP + Diphosphate + GMP + L-Glutamate (R01231, EC 6.3.5.2). Catalysed by GMP synthase (glutamine-hydrolysing): guaA, FAZ98_14100.
3) GMP <=> GDP. ATP + GMP <=> ADP + GDP (R00332, EC 2.7.4.8). Catalysed by guanylate kinase: FAZ98_10045.
4) GDP <=> GTP. ATP + GDP <=> ADP + GTP (R00330, EC 2.7.4.6). Catalysed by nucleoside-diphosphate kinase: FAZ98_05715.

## Adenine ribonucleotide biosynthesis, IMP => ADP,ATP (module M00049, complete in this genome)
1) IMP => N6-(1,2-Dicarboxyethyl)-AMP. GTP + IMP + L-Aspartate <=> GDP + Orthophosphate + N6-(1,2-Dicarboxyethyl)-AMP (R01135, EC 6.3.4.4). Catalysed by adenylosuccinate synthase: FAZ98_05785, FAZ98_16435.
2) N6-(1,2-Dicarboxyethyl)-AMP => AMP. N6-(1,2-Dicarboxyethyl)-AMP <=> Fumarate + AMP (R01083, EC 4.3.2.2). Catalysed by adenylosuccinate lyase: purB.
3) AMP <=> ADP. ATP + AMP <=> 2 ADP (R00127, EC 2.7.4.3). Catalysed by adenylate kinase: FAZ98_10845.
4) ADP <=> ATP. ATP + NDP <=> ADP + Nucleoside triphosphate (R00331, EC 2.7.4.6). Catalysed by nucleoside-diphosphate kinase: FAZ98_05715.

## Deoxyribonucleotide biosynthesis, ADP/GDP/CDP/UDP => dATP/dGTP/dCTP/dUTP (module M00053, complete in this genome)
1) ADP => dADP. dADP + Thioredoxin disulfide + H2O <=> Thioredoxin + ADP (R02017, EC 1.17.4.1). Catalysed by ribonucleoside-diphosphate reductase alpha chain: FAZ98_11850, FAZ98_20820; ribonucleoside-diphosphate reductase beta chain: FAZ98_11840.
2) dADP <=> dATP. ATP + dADP <=> ADP + dATP (R01137, EC 2.7.4.6). Catalysed by nucleoside-diphosphate kinase: FAZ98_05715.
3) New starting compound: GDP => dGDP. dGDP + Thioredoxin disulfide + H2O <=> GDP + Thioredoxin (R02019, EC 1.17.4.1). Catalysed by ribonucleoside-diphosphate reductase alpha chain: FAZ98_11850, FAZ98_20820; ribonucleoside-diphosphate reductase beta chain: FAZ98_11840.
4) dGDP <=> dGTP. ATP + dGDP <=> ADP + dGTP (R01857, EC 2.7.4.6). Catalysed by nucleoside-diphosphate kinase: FAZ98_05715.
5) New starting compound: CDP => dCDP. dCDP + Thioredoxin disulfide + H2O <=> Thioredoxin + CDP (R02024, EC 1.17.4.1). Catalysed by ribonucleoside-diphosphate reductase alpha chain: FAZ98_11850, FAZ98_20820; ribonucleoside-diphosphate reductase beta chain: FAZ98_11840.
6) dCDP => dCTP. ATP + dCDP <=> ADP + dCTP (R02326, EC 2.7.4.6). Catalysed by nucleoside-diphosphate kinase: FAZ98_05715.
7) New starting compound: UDP => dUDP. dUDP + Thioredoxin disulfide + H2O <=> Thioredoxin + UDP (R02018, EC 1.17.4.1). Catalysed by ribonucleoside-diphosphate reductase alpha chain: FAZ98_11850, FAZ98_20820; ribonucleoside-diphosphate reductase beta chain: FAZ98_11840.
8) dUDP => dUTP. ATP + dUDP <=> ADP + dUTP (R02331, EC 2.7.4.6). Catalysed by nucleoside-diphosphate kinase: FAZ98_05715.

## Guanine ribonucleotide degradation, GMP => Urate (module M00959, complete in this genome)
1) GMP => Guanosine. GMP + H2O <=> Guanosine + Orthophosphate (R01227, EC 3.1.3.5). Catalysed by 5'-nucleotidase: FAZ98_11745; 5'/3'-nucleotidase: surE.
2) Guanosine <=> Guanine. Guanosine + Orthophosphate <=> Guanine + alpha-D-Ribose 1-phosphate (R02147, EC 2.4.2.1). Catalysed by purine-nucleoside/S-methyl-5'-thioadenosine phosphorylase / adenosine deaminase: pgeF; purine/pyrimidine-nucleoside phosphorylase: FAZ98_20020.
3) Guanine => Xanthine. Guanine + H2O <=> Xanthine + Ammonia (R01676, EC 3.5.4.3). Catalysed by guanine deaminase: guaD (FAZ98_09960).
4) Xanthine => Urate. Reaction R02103 (FAZ98_20230, FAZ98_30055, FAZ98_20235, FAZ98_30060, xdhA, xdhB, FAZ98_20240, FAZ98_30065), as in step 7 of module M00958.

## Purine degradation, xanthine => urea (module M00546, partly present)
1) Xanthine => Urate. Reaction R02103 (FAZ98_20230, FAZ98_30055, FAZ98_20235, FAZ98_30060, xdhA, xdhB, FAZ98_20240, FAZ98_30065), as in step 7 of module M00958.
2) Urate => 5-Hydroxyisourate. Reaction R02106 or R09514. No gene is listed for this step.
3) 5-Hydroxyisourate => 5-Hydroxy-2-oxo-4-ureido-2,5-dihydro-1H-imidazole-5-carboxylate. 5-Hydroxyisourate + H2O <=> 5-Hydroxy-2-oxo-4-ureido-2,5-dihydro-1H-imidazole-5-carboxylate (R06601, EC 3.5.2.17). Catalysed by 5-hydroxyisourate hydrolase: uraH (FAZ98_06430).
4) 5-Hydroxy-2-oxo-4-ureido-2,5-dihydro-1H-imidazole-5-carboxylate => (S)-Allantoin. 5-Hydroxy-2-oxo-4-ureido-2,5-dihydro-1H-imidazole-5-carboxylate <=> (S)-Allantoin + CO2 (R06604, EC 4.1.1.97). Catalysed by 2-oxo-4-hydroxy-4-carboxy-5-ureidoimidazoline decarboxylase: uraD (FAZ98_06385).
5) (S)-Allantoin <=> Allantoate. (S)-Allantoin + H2O <=> Allantoate (R02425, EC 3.5.2.5). Catalysed by allantoinase: puuE (FAZ98_06380).
6) Allantoate <=> Urea. Allantoate + H2O <=> (S)-Ureidoglycolate + Urea (R02422, EC 3.5.3.4). Catalysed by allantoicase: alc (FAZ98_06390).

## Further reactions
  D-Ribose 5-phosphate => 5-Phospho-alpha-D-ribose 1-diphosphate. ATP + D-Ribose 5-phosphate <=> AMP + 5-Phospho-alpha-D-ribose 1-diphosphate (R01049, EC 2.7.6.1). Catalysed by ribose-phosphate pyrophosphokinase: prs (FAZ98_01410).
  1-(5'-Phosphoribosyl)-5-amino-4-imidazolecarboxamide <=> 5-Amino-4-imidazolecarboxyamide. 1-(5'-Phosphoribosyl)-5-amino-4-imidazolecarboxamide + Diphosphate <=> 5-Amino-4-imidazolecarboxyamide + 5-Phospho-alpha-D-ribose 1-diphosphate (R04378, EC 2.4.2.7). Catalysed by adenine phosphoribosyltransferase: FAZ98_01505.
  AMP => Adenine. AMP + H2O <=> Adenine + D-Ribose 5-phosphate (R00182, EC 3.2.2.4). Catalysed by AMP nucleosidase: FAZ98_17870.
  Adenine => Hypoxanthine. Adenine + H2O <=> Hypoxanthine + Ammonia (R01244, EC 3.5.4.2). Catalysed by adenine deaminase: FAZ98_09955.
  Hypoxanthine => IMP. IMP + Diphosphate <=> Hypoxanthine + 5-Phospho-alpha-D-ribose 1-diphosphate (R01132, EC 2.4.2.8). Catalysed by hypoxanthine phosphoribosyltransferase: FAZ98_11875.
  dAMP <=> dADP. ATP + dAMP <=> ADP + dADP (R01547, EC 2.7.4.3). Catalysed by adenylate kinase: FAZ98_10845.
  dAMP <=> Deoxyadenosine. dAMP + H2O <=> Deoxyadenosine + Orthophosphate (R02088, EC 3.1.3.5). Catalysed by 5'-nucleotidase: FAZ98_11745; 5'/3'-nucleotidase: surE.
  AMP <=> Adenine. AMP + Diphosphate <=> Adenine + 5-Phospho-alpha-D-ribose 1-diphosphate (R00190, EC 2.4.2.7). Catalysed by adenine phosphoribosyltransferase: FAZ98_01505.
  Adenosine <=> AMP. ATP + Adenosine <=> ADP + AMP (R00185, EC 2.7.1.20). Catalysed by adenosine kinase: FAZ98_11825.
  Adenosine <=> Adenine. Adenosine + Orthophosphate <=> Adenine + alpha-D-Ribose 1-phosphate (R01561, EC 2.4.2.1). Catalysed by purine-nucleoside/S-methyl-5'-thioadenosine phosphorylase / adenosine deaminase: pgeF; purine/pyrimidine-nucleoside phosphorylase: FAZ98_20020.
  Xanthine => Xanthosine 5'-phosphate. Xanthosine 5'-phosphate + Diphosphate <=> Xanthine + 5-Phospho-alpha-D-ribose 1-diphosphate (R02142, EC 2.4.2.8). Catalysed by hypoxanthine phosphoribosyltransferase: FAZ98_11875.
  Xanthosine 5'-phosphate => Xanthosine. Xanthosine 5'-phosphate + H2O <=> Xanthosine + Orthophosphate (R02719, EC 3.1.3.5). Catalysed by 5'-nucleotidase: FAZ98_11745; 5'/3'-nucleotidase: surE.
  Xanthosine <=> Xanthine. Xanthosine + Orthophosphate <=> Xanthine + alpha-D-Ribose 1-phosphate (R02297, EC 2.4.2.1). Catalysed by purine/pyrimidine-nucleoside phosphorylase: FAZ98_20020.
  (S)-Allantoin <=> (R)(-)-Allantoin (R03925, EC 5.1.99.3). Catalysed by allantoin racemase: FAZ98_06375.
  (S)-Ureidoglycolate <=> Urea + Glyoxylate. (S)-Ureidoglycolate <=> Glyoxylate + Urea (R00776, EC 4.3.2.3). Catalysed by ureidoglycolate lyase: FAZ98_06395.
  Urea => HCO3- + Ammonia. Urea + 2 H2O <=> HCO3- + 2 Ammonia (R13420, EC 3.5.1.5). Catalysed by urease subunit alpha: ureC (FAZ98_03245); urease subunit beta: FAZ98_03250; urease subunit gamma: ureA (FAZ98_03255).
  ADP => P1,P4-Bis(5'-adenosyl)tetraphosphate. ADP + ATP <=> Orthophosphate + P1,P4-Bis(5'-adenosyl)tetraphosphate (R00126, EC 2.7.7.53). Catalysed by sulfate adenylyltransferase (ADP) / ATP adenylyltransferase: FAZ98_04820.
  P1,P4-Bis(5'-adenosyl)tetraphosphate => ADP. P1,P4-Bis(5'-adenosyl)tetraphosphate + H2O <=> 2 ADP (R00125, EC 3.6.1.41). Catalysed by bis(5'-nucleosyl)-tetraphosphatase (symmetrical): FAZ98_03015.
  3',5'-Cyclic AMP => AMP. 3',5'-Cyclic AMP + H2O <=> AMP (R00191, EC 3.1.4.53). Catalysed by 3',5'-cyclic-AMP phosphodiesterase: FAZ98_05275, FAZ98_34520.
  Guanine => GMP. GMP + Diphosphate <=> Guanine + 5-Phospho-alpha-D-ribose 1-diphosphate (R01229, EC 2.4.2.8). Catalysed by hypoxanthine phosphoribosyltransferase: FAZ98_11875.
  dGTP => dGMP. dGTP + H2O <=> dGMP + Diphosphate (R01855, EC 3.6.1.-). Catalysed by XTP/dITP diphosphohydrolase: rdgB (FAZ98_10060).
  dGMP <=> Deoxyguanosine. dGMP + H2O <=> Deoxyguanosine + Orthophosphate (R01968, EC 3.1.3.5). Catalysed by 5'-nucleotidase: FAZ98_11745; 5'/3'-nucleotidase: surE.
  dGMP <=> dGDP. ATP + dGMP <=> ADP + dGDP (R02090, EC 2.7.4.8). Catalysed by guanylate kinase: FAZ98_10045.
  N6-Succino-2-amino-2'-deoxyadenylate => dZMP. N6-Succino-2-amino-2'-deoxyadenylate <=> dZMP + Fumarate (R12851, EC 4.3.2.2). Catalysed by adenylosuccinate lyase: purB.
  dZMP => dZDP. dZMP + ATP <=> dZDP + ADP (R12852, EC 2.7.4.8). Catalysed by guanylate kinase: FAZ98_10045.
  dZDP => dZTP. dZDP + ATP <=> dZTP + ADP (R12853, EC 2.7.4.6). Catalysed by nucleoside-diphosphate kinase: FAZ98_05715.
  dGTP => Deoxyguanosine. dGTP + H2O <=> Deoxyguanosine + Triphosphate (R01856, EC 3.1.5.1). Catalysed by dGTPase: FAZ98_12705.
  GTP => Guanosine 3'-diphosphate 5'-triphosphate. ATP + GTP <=> AMP + Guanosine 3'-diphosphate 5'-triphosphate (R00429, EC 2.7.6.5). Catalysed by GTP pyrophosphokinase: FAZ98_05080; GTP diphosphokinase / guanosine-3',5'-bis(diphosphate) 3'-diphosphatase: FAZ98_10035, FAZ98_23405.
  Guanosine 3'-diphosphate 5'-triphosphate <=> Guanosine 3',5'-bis(diphosphate). Guanosine 3'-diphosphate 5'-triphosphate + H2O <=> Guanosine 3',5'-bis(diphosphate) + Orthophosphate (R03409, EC 3.6.1.11, 3.6.1.40). Catalysed by exopolyphosphatase / guanosine-5'-triphosphate,3'-diphosphate pyrophosphatase: ppx (FAZ98_08980).
  Guanosine 3',5'-bis(diphosphate) <=> GDP. Guanosine 3',5'-bis(diphosphate) + H2O <=> GDP + Diphosphate (R00336, EC 3.1.7.2). Catalysed by GTP diphosphokinase / guanosine-3',5'-bis(diphosphate) 3'-diphosphatase: FAZ98_10035, FAZ98_23405.
  IDP <=> ITP. ATP + IDP <=> ADP + ITP (R00722, EC 2.7.4.6). Catalysed by nucleoside-diphosphate kinase: FAZ98_05715.
  ITP => IMP. ITP + H2O <=> IMP + Diphosphate (R00720, EC 3.6.1.66). Catalysed by XTP/dITP diphosphohydrolase: rdgB.
  ADP-ribose => D-Ribose 5-phosphate. ADP-ribose + H2O <=> AMP + D-Ribose 5-phosphate (R01054, EC 3.6.1.13, 3.6.1.-). Catalysed by ADP-ribose diphosphatase: FAZ98_04485.
  alpha-D-Ribose 1-phosphate <=> D-Ribose 5-phosphate (R01057, EC 5.4.2.2). Catalysed by phosphomannomutase / phosphoglucomutase: FAZ98_03205.
  XTP => Xanthosine 5'-phosphate. XTP + H2O <=> Xanthosine 5'-phosphate + Diphosphate (R02720, EC 3.6.1.66). Catalysed by XTP/dITP diphosphohydrolase: rdgB.
  dIDP <=> dITP. ATP + dIDP <=> ADP + dITP (R03530, EC 2.7.4.6). Catalysed by nucleoside-diphosphate kinase: FAZ98_05715.
  dITP => 2'-Deoxyinosine 5'-phosphate. dITP + H2O <=> 2'-Deoxyinosine 5'-phosphate + Diphosphate (R03531, EC 3.6.1.66). Catalysed by XTP/dITP diphosphohydrolase: rdgB.
  3'-AMP => Adenosine. 3'-AMP + H2O <=> Adenosine + Orthophosphate (R01562, EC 3.1.3.6). Catalysed by 5'/3'-nucleotidase: surE.
  Guanosine 3'-phosphate => Guanosine. Guanosine 3'-phosphate + H2O <=> Guanosine + Orthophosphate (R02148, EC 3.1.3.6). Catalysed by 5'/3'-nucleotidase: surE.
  Sulfate => Adenylyl sulfate. ATP + Sulfate <=> Diphosphate + Adenylyl sulfate (R00529, EC 2.7.7.4). Catalysed by sulfate adenylyltransferase subunit 1: FAZ98_03365; sulfate adenylyltransferase subunit 2: cysD (FAZ98_03360).
  Adenylyl sulfate => 3'-Phosphoadenylyl sulfate. ATP + Adenylyl sulfate <=> ADP + 3'-Phosphoadenylyl sulfate (R00509, EC 2.7.1.25). Catalysed by adenylylsulfate kinase: cysC (FAZ98_03115), cysC (FAZ98_13775).
  Adenylyl sulfate => P1,P4-Bis(5'-adenosyl)tetraphosphate. Adenylyl sulfate + ATP <=> Sulfate + P1,P4-Bis(5'-adenosyl)tetraphosphate (R01618, EC 2.7.7.53). Catalysed by sulfate adenylyltransferase (ADP) / ATP adenylyltransferase: FAZ98_04820.

## Modules complete in this genome
  De novo purine biosynthesis, PRPP + glutamine => IMP (M00048)
  Adenine ribonucleotide biosynthesis, IMP => ADP,ATP (M00049)
  Guanine ribonucleotide biosynthesis, IMP => GDP,GTP (M00050)
  Deoxyribonucleotide biosynthesis, ADP/GDP/CDP/UDP => dATP/dGTP/dCTP/dUTP (M00053)
  PRPP biosynthesis, ribose-5P => PRPP (M00005)
  Guanine ribonucleotide degradation, GMP => Urate (M00959)
  Adenine ribonucleotide degradation, AMP => Urate (M00958)
